Organism: Gouania willdenowi. Proteins placed by automatic annotation (unreviewed entries).

Member: 3-hydroxyisobutyrate dehydrogenase (EC 1.1.1.31). Genes: hibadha (A0A8C5DZH4), hibadhb (A0A8C5GMJ8)
  3-hydroxy-2-methylpropanoate + NAD(+) = 2-methyl-3-oxopropanoate + NADH + H(+) [RHEA:17681]
Member: 3-hydroxyisobutyryl-CoA hydrolase (EC 3.1.2.4). Genes: ENSGWIG00000014052.1 (A0A8C5EVQ3), hibch (A0A8C5GJW8)
  3-hydroxy-2-methylpropanoyl-CoA + H2O = 3-hydroxy-2-methylpropanoate + CoA + H(+) [RHEA:20888]

Pathway: L-valine degradation (amino-acid degradation) in Gouania willdenowi.
